# Acute myeloid leukemia - Hylobates moloch (silvery gibbon)
KEGG pathway hmh05221
Organism: Hylobates moloch (silvery gibbon) (Eukaryotes > Animals > Mammals > Primates)
Derived from the reference map by orthology, which does not show that the pathway is active here.
Class: Human Diseases > Cancer: specific types

Interactions and regulation (reference wiring, genes placed by orthology):
  KIT activates PIK3CB group (PIK3CB, PIK3CA, PIK3CD, PIK3R1, PIK3R3, PIK3R2), GRB2 and STAT3/STAT5B/116474862 [STAT5A].
  GRB2 activates SOS1/SOS2.
  SOS1/SOS2 activates HRAS/KRAS/NRAS.
  HRAS/KRAS/NRAS activates PIK3CB group and BRAF/RAF1/ARAF.
  PIK3CB group is linked to AKT3/AKT2/AKT1 via Phosphatidylinositol-3,4,5-trisphosphate.
  AKT3/AKT2/AKT1 activates CHUK/IKBKB/IKBKG and MTOR by phosphorylation.
  AKT3/AKT2/AKT1 inhibits BAD by phosphorylation.
  CHUK/IKBKB/IKBKG acts indirectly on NFKB1/RELA.
  MTOR activates RPS6KB2/RPS6KB1.
  MTOR inhibits EIF4EBP1.
  BRAF/RAF1/ARAF activates MAP2K1/MAP2K2/116814342 [MAP2K2] by phosphorylation.
  MAP2K1/MAP2K2/116814342 [MAP2K2] activates MAPK1/MAPK3 by phosphorylation.
  STAT3/STAT5B/116474862 [STAT5A] induces expression of PIM1 and PIM2.
  FLT3 activates PIK3CB group, GRB2 and STAT3/STAT5B/116474862 [STAT5A].
  FLT3 inhibits CEBPA and SPI1.
  SPI1 has lost its interaction with CD14, ITGAM and FCGR1A.
  CEBPA has lost its interaction with PER2.
  NRAS activates PIK3CB group and BRAF/RAF1/ARAF.
  KRAS activates PIK3CB group and BRAF/RAF1/ARAF.
  RUNX1 has lost its interaction with CSF1R, MPO, CSF2 and IL3.
  RUNX1/RUNX1T1 inhibits CEBPA and SPI1.
  RUNX1/RUNX1T1 induces expression of JUP.
  JUP induces expression of CCND1, MYC and PPARD.
  JUP binds TCF7 group (TCF7, TCF7L1, TCF7L2, LEF1).
  SPI1 has lost its interaction with CSF1R.
  RARA/PML induces expression of CCNA2/CCNA1, JUP, RARA/ZBTB16 and MYC.
  RARA/PML inhibits SPI1.
  RARA/PML represses expression of CEBPE and BCL2A1.
  RARA/ZBTB16 induces expression of CCNA2/CCNA1 and JUP.
  RARA/ZBTB16 represses expression of DUSP6.

Genes:
  PIK3CB (116462105): phosphatidylinositol 4,5-bisphosphate 3-kinase catalytic subunit beta isoform isoform X1 [K00922; EC 2.7.1.153]
  PIK3CA (116481263): phosphatidylinositol 4,5-bisphosphate 3-kinase catalytic subunit alpha isoform isoform X1 [K00922; EC 2.7.1.153]
  PIK3CD (116812889): phosphatidylinositol 4,5-bisphosphate 3-kinase catalytic subunit delta isoform isoform X1 [K00922; EC 2.7.1.153]
  BAD (116468949): bcl2-associated agonist of cell death [K02158]
  BCL2A1 (116481714): hematopoietic Bcl-2-related protein A1 [K02162]
  NFKB1 (116483343): nuclear factor NF-kappa-B p105 subunit isoform X1 [K02580]
  TCF7 (116471505): LOW QUALITY PROTEIN: transcription factor 7 [K02620]
  PER2 (116809367): period circadian protein homolog 2 isoform X1 [K02633]
  PIK3R1 (116462749): phosphatidylinositol 3-kinase regulatory subunit alpha isoform X1 [K02649]
  PIK3R3 (116473104): phosphatidylinositol 3-kinase regulatory subunit gamma isoform X2 [K02649]
  PIK3R2 (116478691): phosphatidylinositol 3-kinase regulatory subunit beta [K02649]
  HRAS (116466571): GTPase HRas isoform X3 [K02833]
  SOS1 (116484062): son of sevenless homolog 1 isoform X1 [K03099]
  SOS2 (116484470): son of sevenless homolog 2 isoform X1 [K03099]
  GRB2 (116484153): growth factor receptor-bound protein 2 [K04364]
  BRAF (116814428): serine/threonine-protein kinase B-raf isoform X1 [K04365; EC 2.7.11.1]
  RAF1 (116466754): RAF proto-oncogene serine/threonine-protein kinase isoform X1 [K04366; EC 2.7.11.1]
  MAP2K1 (116482295): dual specificity mitogen-activated protein kinase kinase 1 [K04368; EC 2.7.12.2]
  MAP2K2 (116483548): dual specificity mitogen-activated protein kinase kinase 2 [K04369; EC 2.7.12.2]
  116814342: dual specificity mitogen-activated protein kinase kinase 2-like [K04369; EC 2.7.12.2]
  MAPK1 (116459126): mitogen-activated protein kinase 1 [K04371; EC 2.7.11.24]
  MAPK3 (116470222): mitogen-activated protein kinase 3 [K04371; EC 2.7.11.24]
  MYC (116813588): myc proto-oncogene protein [K04377]
  CD14 (116471599): monocyte differentiation antigen CD14 [K04391]
  AKT3 (116457903): RAC-gamma serine/threonine-protein kinase isoform X1 [K04456; EC 2.7.11.1]
  AKT2 (116480683): RAC-beta serine/threonine-protein kinase [K04456; EC 2.7.11.1]
  AKT1 (116485139): RAC-alpha serine/threonine-protein kinase isoform X1 [K04456; EC 2.7.11.1]
  CHUK (116485121): inhibitor of nuclear factor kappa-B kinase subunit alpha isoform X1 [K04467; EC 2.7.11.10]
  TCF7L1 (116483590): transcription factor 7-like 1 isoform X2 [K04490]
  TCF7L2 (116483446): transcription factor 7-like 2 isoform X12 [K04491]
  LEF1 (116479176): lymphoid enhancer-binding factor 1 isoform X1 [K04492]
  CCND1 (116469117): G1/S-specific cyclin-D1 [K04503]
  PPARD (116459823): peroxisome proliferator-activated receptor delta [K04504]
  RPS6KB2 (116469076): ribosomal protein S6 kinase beta-2 isoform X1 [K04688; EC 2.7.11.1]
  RPS6KB1 (116474442): ribosomal protein S6 kinase beta-1 isoform X1 [K04688; EC 2.7.11.1]
  STAT3 (116474863): signal transducer and activator of transcription 3 isoform X1 [K04692]
  PIM1 (116459964): serine/threonine-protein kinase pim-1 [K04702; EC 2.7.11.1]
  RELA (116469011): transcription factor p65 isoform X1 [K04735]
  IL3 (116470325): interleukin-3 [K04736]
  CSF1R (116471709): macrophage colony-stimulating factor 1 receptor [K05090; EC 2.7.10.1]
  KIT (116467540): mast/stem cell growth factor receptor Kit isoform X1 [K05091; EC 2.7.10.1]
  FLT3 (116467123): receptor-type tyrosine-protein kinase FLT3 isoform X1 [K05092; EC 2.7.10.1]
  CSF2 (116470324): granulocyte-macrophage colony-stimulating factor [K05427]
  ITGAM (116470566): integrin alpha-M [K06461]
  FCGR1A (116469507): high affinity immunoglobulin gamma Fc receptor I isoform X1 [K06498]
  CCNA2 (116463537): cyclin-A2 [K06627]
  CCNA1 (116467081): cyclin-A1 isoform X1 [K06627]
  MTOR (116812918): serine/threonine-protein kinase mTOR isoform X1 [K07203; EC 2.7.11.1]
  EIF4EBP1 (116461880): eukaryotic translation initiation factor 4E-binding protein 1 [K07205]
  IKBKB (116461632): inhibitor of nuclear factor kappa-B kinase subunit beta isoform X1 [K07209; EC 2.7.11.10]
  IKBKG (116464818): NF-kappa-B essential modulator isoform X2 [K07210]
  KRAS (116472788): GTPase KRas isoform X1 [K07827]
  NRAS (116469568): GTPase NRas [K07828]
  RUNX1 (116481760): runt-related transcription factor 1 isoform X1 [K08367]
  RARA (116474780): retinoic acid receptor alpha isoform X1 [K08527]
  PIM2 (116811671): serine/threonine-protein kinase pim-2 [K08806; EC 2.7.11.1]
  ARAF (116811640): serine/threonine-protein kinase A-Raf [K08845; EC 2.7.11.1]
  CEBPA (116478857): CCAAT/enhancer-binding protein alpha [K09055]
  SPI1 (116476275): transcription factor PU.1 isoform X1 [K09438]
  CEBPE (116484912): CCAAT/enhancer binding protein (C/EBP), epsilon [K10051]
  RUNX1T1 (116813413): LOW QUALITY PROTEIN: protein CBFA2T1 [K10053]
  PML (116481890): protein PML isoform X1 [K10054; EC 2.3.2.-]
  ZBTB16 (116476958): zinc finger and BTB domain-containing protein 16 [K10055]
  JUP (116474838): junction plakoglobin [K10056]
  MPO (116474400): myeloperoxidase [K10789; EC 1.11.2.2]
  116474862: signal transducer and activator of transcription 5A [K11223]
  STAT5B (116474861): signal transducer and activator of transcription 5B isoform X1 [K11224]
  DUSP6 (116479078): dual specificity protein phosphatase 6 isoform X1 [K21946; EC 3.1.3.16, 3.1.3.48]
